Thiamine metabolism in Methanobrevibacter gottschalkii
Subsystem of Methanobrevibacter gottschalkii (mohammadrezazargar/cowmunity1.0), a genome-scale metabolic model of Methanobrevibacter gottschalkii. It holds 6 reactions and 4 genes.
The model file names no subsystems; reactions are grouped by the subsystem or pathway that their identifiers have in BiGG, VMH, KEGG or MetaCyc, so a group may be only a fragment of its pathway.

reaction | equation | compartment | EC | gene rule | PMID
ATP:4-amino-5-hydroxymethyl-2-methylpyrimidine 5-phosphotransferase | ATP + Toxopyrimidine ⇌ ADP + H+ + 4-Amino-5-phosphomethyl-2-methylpyrimidine | cytosol_0 | 2.7.1.49 | fig|190974.3.peg.609 | -
ATP:4-amino-2-methyl-5-phosphomethylpyrimidine phosphotransferase | ATP + H+ + 4-Amino-5-phosphomethyl-2-methylpyrimidine ⇌ ADP + 4-Amino-2-methyl-5-diphosphomethylpyrimidine | cytosol_0 | 2.7.4.7 | fig|190974.3.peg.609 | -
2-methyl-4-amino-5-hydroxymethylpyrimidine-diphosphate:4-methyl-5-(2-phosphoethyl)-thiazole 2-methyl-4-aminopyridine-5-methenyltransferase | 4-Methyl-5--2-phosphoethyl-thiazole + 4-Amino-2-methyl-5-diphosphomethylpyrimidine ⇌ PPi + Thiamine phosphate | cytosol_0 | 2.5.1.3 | fig|190974.3.peg.271 | -
ATP:thiamin-phosphate phosphotransferase | ATP + H+ + Thiamine phosphate ⇌ ADP + TPP | cytosol_0 | 2.7.4.16 | fig|190974.3.peg.1303 | -
ATP:4-methyl-5-(2-hydroxyethyl)-thiazole 2-phosphotransferase | ATP + 4-Methyl-5--2-hydroxyethyl-thiazole ⇌ ADP + H+ + 4-Methyl-5--2-phosphoethyl-thiazole | cytosol_0 | 2.7.1.50 | fig|190974.3.peg.270 | -
1-Deoxy-D-xylulose-5-phosphate pyruvate-lyase (carboxylating) | Pyruvate + H+ + Glyceraldehyde3-phosphate → CO2 + 1-deoxy-D-xylulose5-phosphate | cytosol_0 | 2.2.1.7 | - | -